Selenocysteinyl-tRNA(Sec) biosynthesis in Actinomyces glycerinitolerans

Class: Aminoacyl-tRNA biosynthesis. Proteins placed by automatic annotation (unreviewed entries).

Sub-pathway: L-seryl-tRNA(Sec) from L-serine and tRNA(Sec)
Step 1 of 1: serine--tRNA ligase (EC 6.1.1.11). Genes: serS (ACGLYG10_1448, A0A1M4RZ65)
  tRNA(Ser) + L-serine + ATP = L-seryl-tRNA(Ser) + AMP + diphosphate + H(+) [RHEA:12292]
  tRNA(Sec) + L-serine + ATP = L-seryl-tRNA(Sec) + AMP + diphosphate + H(+) [RHEA:42580]
